Benzoate degradation in Streptococcus downii
Subsystem of 1968889.3 (emmamglass/ProbioticsAndWomensHealth), a genome-scale metabolic model of Streptococcus downii. It holds 4 reactions and 3 genes.
The model file names no subsystems; reactions are grouped by the subsystem or pathway that their identifiers have in BiGG, VMH, KEGG or MetaCyc, so a group may be only a fragment of its pathway.
The model names genes by KEGG entries, such as bmet:BMMGA3_14860. These are probably homologs, not this organism's own genes.

1. 4-Carboxymethylbut-3-en-4-olide enol-lactonohydrolase, EC 3.1.1.24
   3-oxoadipate-enol-lactone + H2O <=> 3-Oxoadipate + H+  (cytosol)
   Genes: bmet:BMMGA3_14860

2. Catechol:oxygen 2,3-oxidoreductase(decyclizing), EC 1.13.11.2
   Catechol + O2 => 2-Hydroxymuconic semialdehyde + H+  (cytosol)
   Genes: stv:V470_00345

3. 2,3-dihydroxybenzenesulfonate 2,3-dioxygenase, EC 1.13.11.2
   3-Sulfocatechol + H2O + O2 => 2 H+ + Sulfite + 2-Hydroxymuconate  (cytosol)
   Genes: stv:V470_00345

4. 4-oxalocrotonate tautomerase, EC 5.3.2.-, 5.3.2.6
   2-Hydroxymuconate <=> 4-Oxalocrotonate  (cytosol)
   Genes: spn:SP_1017

Genes: bmet:BMMGA3_14860, spn:SP_1017, stv:V470_00345